Organism: Zea mays M37W
Source: MaizeGDB_E2P2_M37W E2P2 pathway table (computationally predicted pathway/genome database)

Steps:
1. L-glutamine + 2-oxoglutarate + NADH + H+ => 2 L-glutamate + NAD+ (EC 1.4.1.14)
   enzyme: glutamate synthase (NADH), encoded by Zm00032ab131130, Zm00032ab161050, Zm00032ab171130, Zm00032ab185470, Zm00032ab227210, Zm00032ab233180, Zm00032ab308130, Zm00032ab308140, Zm00032ab376630, Zm00032ab445480

Genes (10): Zm00032ab131130, Zm00032ab161050, Zm00032ab171130, Zm00032ab185470, Zm00032ab227210, Zm00032ab233180, Zm00032ab308130, Zm00032ab308140, Zm00032ab376630, Zm00032ab445480

The pathway described above is: L-glutamate biosynthesis IV

Identifier: GLUGLNSYN-PWY
Synonyms: L-glutamate biosynthesis from L-glutamine
Pathway class: L-glutamate Biosynthesis
Part of: ammonia assimilation cycle I
Linked pathways: L-glutamine -> L-glutamine biosynthesis I
Evidence in the reference record: author statement, computational

Summary (from the reference record of this pathway):
Glutamate synthase (glutamine-oxoglutarate aminotransferase, GOGAT) is an important enzyme involved in ammonia (nitrogen) assimilation. Arabidopsis, like many other plants, has both NADH-dependent and Ferredoxin-dependent GOGAT (Fd-GOGAT). The ferredoxin-dependent GOGAT is the predominant form found in Arabidopsis (glutamate biosynthesis V).
